Secondary metabolism > phenolics > p-coumaroyl-CoA biosynthesis > phenylalanine ammonia lyase activity > substrate adaptor of regulatory SCF ubiquitin ligase (KFB-PAL)
Brassica oleracea, MapMan bin assignment (PLAZA 5.0)

Identifier: 9.2.1.1.2
Parent bin: Secondary metabolism > phenolics > p-coumaroyl-CoA biosynthesis > phenylalanine ammonia lyase activity

Genes assigned to this bin (6):
BolC8t51098H, BolC5t30119H, BolC6t40422H, BolC8t52029H, BolC3t15291H, BolC4t22135H
